Teichoic acid biosynthesis - Blautia argi
KEGG pathway blau00552
Organism: Blautia argi (Prokaryotes > Bacteria > Clostridia > Blautia)
Genes are placed on KEGG's reference pathway by orthology. The organism may not use every step.
Class: Metabolism > Glycan biosynthesis and metabolism

Teichoic acids (TAs) are a class of cell surface glycopolymers found in the cell wall of Gram-positive bacteria. They are anionic polymers consisting of glycerol phosphate (GroP) or ribitol phosphate (RboP) repeat units linked by phosphodiester bonds. There are two types of teichoic acids: wall teichoic acid (WTA), which is attached to peptidoglycan by a disaccharide linkage unit, and lipoteichoic acid (LTA), which is attached to the plasma membrane by the Glc-DAG anchor. The repat units of both WTA and LTA may further be modified by glycosyl residues and/or D-alanine esters, generating structural variations.

Reactions:
- CDP-choline + (FucNAc4N)1 (GalNAc)2 (Glc)1 (Rib-ol)1 (P)1 (PP-Und)1 => (Cho)1 (FucNAc4N)1 (GalNAc)2 (Glc)1 (Rib-ol)1 (P)2 (PP-Und)1. CDP-choline + G13199 <=> CMP + G13200 (R12821, EC 2.7.8.-). Catalysed by lipopolysaccharide cholinephosphotransferase: DQQ01_13305.
- di-trans,poly-cis-Undecaprenyl diphosphate => di-trans,poly-cis-Undecaprenyl phosphate. di-trans,poly-cis-Undecaprenyl diphosphate + H2O <=> di-trans,poly-cis-Undecaprenyl phosphate + Orthophosphate (R05627, EC 3.6.1.27). Catalysed by undecaprenyl-diphosphatase: DQQ01_09405.
- UDP-2-acetamido-4-dehydro-2,6-dideoxyglucose => UDP-AATGal. UDP-2-acetamido-4-dehydro-2,6-dideoxyglucose + L-Glutamate <=> UDP-AATGal + 2-Oxoglutarate (R12906, EC 2.6.1.-). Catalysed by UDP-4-amino-4,6-dideoxy-N-acetyl-beta-L-altrosamine / UDP-2-acetamido-4-dehydro-2,6-dideoxyglucose transaminase: DQQ01_04705.
- UDP-D-glucose + 1,2-Diacyl-sn-glycerol => beta-Glc-DAG. UDP-D-glucose + 1,2-Diacyl-sn-glycerol <=> UDP + beta-Glc-DAG (R12898, EC 2.4.1.315). Catalysed by processive 1,2-diacylglycerol beta-glucosyltransferase: DQQ01_04020.
- UDP-D-glucose + beta-Glc-DAG => Glc2-DAG. UDP-D-glucose + beta-Glc-DAG <=> UDP + Glc2-DAG (R12899, EC 2.4.1.315). Catalysed by processive 1,2-diacylglycerol beta-glucosyltransferase: DQQ01_04020.
- UDP-D-glucose + 1,2-Diacyl-sn-glycerol => alpha-Glc-DAG. UDP-D-glucose + 1,2-Diacyl-sn-glycerol <=> UDP + alpha-Glc-DAG (R12902, EC 2.4.1.337). Catalysed by 1,2-diacylglycerol 3-alpha-glucosyltransferase: DQQ01_08355.
- UDP-D-galactose + alpha-Glc-DAG => GalGlc-DAG. UDP-D-galactose + alpha-Glc-DAG <=> UDP + GalGlc-DAG (R12903, EC 2.4.1.-). Catalysed by 1,2-diacylglycerol-3-alpha-glucose alpha-1,2-galactosyltransferase: DQQ01_08360.

Other genes on the map:
- DQQ01_05630: hypothetical protein [K01005; EC 2.7.8.-]
- DQQ01_13145: LytR family transcriptional regulator [K01005; EC 2.7.8.-]
